Vesicle trafficking > post-Golgi trafficking > vesicle tethering > RAB-GTPase activities > F-class RAB GTPase
Durio zibethinus, MapMan bin assignment (PLAZA 5.0)

Identifier: 22.3.4.1.6
Parent bin: Vesicle trafficking > post-Golgi trafficking > vesicle tethering > RAB-GTPase activities

Genes assigned to this bin (8):
Duzib106G1353, Duzib114G0342, Duzib187G0290, Duzib235G0959, Duzib168G0841, Duzib235G1443, Duzib160G0471, Duzib192G0683
